Dimethylallyl diphosphate biosynthesis in Victivallis vadensis

Class: Isoprenoid biosynthesis. Proteins placed by automatic annotation (unreviewed entries).

Sub-pathway: dimethylallyl diphosphate from (2E)-4-hydroxy-3-methylbutenyl diphosphate
Step 1 of 1: 4-hydroxy-3-methylbut-2-enyl diphosphate reductase (EC 1.17.7.4). Genes: ispH (C8D82_10814, A0A2U1B482)
  dimethylallyl diphosphate + 2 oxidized [2Fe-2S]-[ferredoxin] + H2O = (2E)-4-hydroxy-3-methylbut-2-enyl diphosphate + 2 reduced [2Fe-2S]-[ferredoxin] + 2 H(+) [RHEA:24825]
  isopentenyl diphosphate + 2 oxidized [2Fe-2S]-[ferredoxin] + H2O = (2E)-4-hydroxy-3-methylbut-2-enyl diphosphate + 2 reduced [2Fe-2S]-[ferredoxin] + 2 H(+) [RHEA:24488]
